Organism: Miscanthus sinensis
Source: MapMan bin assignment (PLAZA 5.0)

Genes assigned to this bin (2):
- Misin01G257800
- Misin02G252800

MapMan bin: RNA biosynthesis > RNA polymerase II-dependent transcription > transcription co-activation > MEDIATOR complex > other components > component MED34
Identifier: 15.3.4.4.5.3
Parent bin: RNA biosynthesis > RNA polymerase II-dependent transcription > transcription co-activation > MEDIATOR complex > other components
